EMBL GEMs Pontibacter lucknowensis DM9: Fatty Acid Degradation
Organism: Pontibacter lucknowensis DM9
3 reactions and 4 genes.
The model file names no subsystems; reactions are grouped by the subsystem or pathway that their identifiers have in BiGG, VMH, KEGG or MetaCyc, so a group may be only a fragment of its pathway.

1. Acyl-CoA dehydrogenase (butanoyl-CoA) (ACOAD1), EC 1.3.99.2
   Crotonoyl-CoA + H+ + NADH => Butanoyl-CoA + NAD+  (cytosol)
   Genes: WP_007653499.1 or WP_076421289.1 or WP_076423286.1

2. Acyl-CoA dehydrogenase (hexanoyl-CoA) (ACOAD2), EC 1.3.1.44
   H+ + Trans-Hex-2-enoyl-CoA + NADH => Hexanoyl-CoA (n-C6:0CoA) + NAD+  (cytosol)
   Genes: WP_007653499.1 or WP_076421289.1

3. Fatty acid  CoA ligase  tetradecanoate (FACOAL140)
   ATP + CoA + Tetradecanoate (n-C14:0) => AMP + Diphosphate + Tetradecanoyl-CoA (n-C14:0CoA)  (cytosol)
   Genes: WP_076423101.1

Genes: WP_007653499.1, WP_076421289.1, WP_076423286.1, WP_076423101.1